DNA strand Elongation

Organism: Setaria italica
Source: Plant Reactome R-SIT-9675823; GO: DNA strand elongation involved in DNA replication (GO:0006271)

Inferred computationally, by protein orthology, from the curated rice pathway; names of forms and residue numbers follow that pathway's proteins.

Parent pathway: Synthesis of DNA
Contains the pathways:
- Lagging strand synthesis
- Leading strand synthesis

Participating genes (sub-pathways included) (14): LOC101752597, LOC101753640, LOC101758255, LOC101761388, LOC101765223, LOC101766280, LOC101767260, LOC101767472, LOC101771026, LOC101771789, LOC101775496, LOC101777540, LOC101780069, SETIT_0190462mg